UDP-alpha-D-xylose biosynthesis in Aquimarina amphilecti

Class: Nucleotide-sugar biosynthesis. Proteins placed by automatic annotation (unreviewed entries).

Other members. Genes: SAMN04487910_1074 (A0A1H7JR28)
